valine degradation I

Organism: Bacillus subtilis 168
Source: BsubCyc 2.6
This pathway was predicted computationally in this organism.

Identifier: VALDEG-PWY
Pathway class: L-valine Degradation
Linked pathways: 3-methyl-2-oxobutanoate -> phosphopantothenate biosynthesis I; propanoyl-CoA -> propionyl CoA degradation
Evidence: computational

Reactions in order:
1. L-valine + 2-oxoglutarate <=> L-glutamate + 3-methyl-2-oxobutanoate (EC 2.6.1.42; BRANCHED-CHAINAMINOTRANSFERVAL-RXN)
   enzyme: branched-chain amino acid aminotransferase, encoded by ilvK (BSU38550)
   enzyme: ketomethiobutyrate-branched-chain/aromatic amino acid aminotransferase, encoded by ilvE (BSU02390)
2. 3-methyl-2-oxobutanoate + coenzyme A + NAD+ => isobutanoyl-CoA + CO2 + NADH (EC 1.2.1.25; 1.2.1.25-RXN)
   enzyme: branched-chain alpha-keto acid dehydrogenase E2 subunit (lipoamide acyltransferase), encoded by bkdB (BSU24030)
3. H+ + isobutanoyl-CoA + FAD => methylacrylyl-CoA + FADH2 (EC 1.3.8; MEPROPCOA-FAD-RXN)
   no enzyme is linked to this step in the database
4. methylacrylyl-CoA + H2O => (S)-3-hydroxy-isobutanoyl-CoA (EC 4.2.1.17; METHYLACYLYLCOA-HYDROXY-RXN)
   enzyme: enoyl-CoA hydratase / 3-hydroxyacyl-CoA dehydrogenase, encoded by fadN (BSU32840), fadB (BSU28540)
5. (S)-3-hydroxy-isobutanoyl-CoA + H2O => (S)-3-hydroxy-isobutanoate + H+ + coenzyme A (EC 3.1.2.4; 3-HYDROXYISOBUTYRYL-COA-HYDROLASE-RXN)
   no enzyme is linked to this step in the database
6. (S)-3-hydroxy-isobutanoate + NAD+ => H+ + NADH + (S)-methylmalonate-semialdehyde (EC 1.1.1.31; 3-HYDROXYISOBUTYRATE-DEHYDROGENASE-RXN)
   no enzyme is linked to this step in the database
7. (S)-methylmalonate-semialdehyde + coenzyme A + NAD+ + H2O => propanoyl-CoA + hydrogen carbonate + NADH + H+ (EC 1.2.1.27; RXN-11213)
   no enzyme is linked to this step in the database
8. L-glutamate + (S)-methylmalonate-semialdehyde <=> 2-oxoglutarate + (S)-3-amino-2-methylpropanoate (EC 2.6.1.22; 2.6.1.22-RXN)
   no enzyme is linked to this step in the database
   follows step 6

Genes (6): ilvK, ilvE, bkdB, fadN, fadB, iolA
